# Pbr036239.1 targets

Organism: Pyrus bretschneideri
Source: PlantRegMap
Method: promoter motif matches that lie in conserved elements or pass the FunTFBS conservation filter

Targets with a functional binding site (FunTFBS) (2):
Pbr028831.1, Pbr038717.1

Targets with a motif in a conserved element (2):
Pbr039805.1, Pbr014825.1
